Clade-specific metabolism > Brassicaceae > glucosinolate biosynthesis > methylthioalkylmalate isomerase heterodimer > large subunit
Musa acuminata, MapMan bin assignment (PLAZA 5.0)

Identifier: 30.1.1.3.1
Parent bin: Clade-specific metabolism > Brassicaceae > glucosinolate biosynthesis > methylthioalkylmalate isomerase heterodimer

Genes assigned to this bin (2):
- Ma02_g22820
- Ma10_g16540
